# RNA processing > organelle machinery > plastidial mRNA stabilisation > ribonucleoprotein (CP33a)

Organism: Setaria italica
Source: MapMan bin assignment (PLAZA 5.0)

Genes assigned to this bin (1):
- Seita.2G036900

Identifier: 16.11.2.3
Parent bin: RNA processing > organelle machinery > plastidial mRNA stabilisation
